One subsystem of EMBL GEMs Legionella jordanis BL 540, a genome-scale metabolic model of Legionella jordanis BL 540: 15 reactions and 6 genes.
The model file names no subsystems; reactions are grouped by the subsystem or pathway that their identifiers have in BiGG, VMH, KEGG or MetaCyc, so a group may be only a fragment of its pathway.

1. 3-hydroxyisobutyryl-CoA hydrolase, EC 3.1.2.4
   H2O + (S)-3-Hydroxyisobutyryl-CoA -> CoA + H+ + 3-Hydroxy-2-methylpropanoate  (cytosol)

2. 3-hydroxyisobutyrate dehydrogenase, EC 1.1.1.35
   NAD+ + 3-Hydroxy-2-methylpropanoate -> H+ + NADH + (S)-Methylmalonate semialdehyde  (cytosol)
   Genes: WP_058471450.1

3. Acetolactate synthase, EC 2.2.1.6
   H+ + 2 Pyruvate -> (S)-2-Acetolactate + CO2  (cytosol)
   Genes: WP_058472224.1

4. Ketol-acid reductoisomerase (2,3-dihydroxy-3-methylbutanoate), EC 1.1.1.86
   (R)-2,3-Dihydroxy-3-methylbutanoate + NADP+ <-> (S)-2-Acetolactate + H+ + NADPH  (cytosol)

5. Acyl CoA dehydrogenase  isobutyryl CoA, EC 1.3.99.2
   O2 + 2 Isobutyryl-CoA -> 2 H2O + 2 2-Methylprop-2-enoyl-CoA  (cytosol)

6. Dihydroxy-acid dehydratase (2,3-dihydroxy-3-methylbutanoate), EC 4.2.1.9
   (R)-2,3-Dihydroxy-3-methylbutanoate -> 3-Methyl-2-oxobutanoate + H2O  (cytosol)
   Genes: WP_058472125.1

7. Valine dehydrogenase, EC 1.4.1.23, 1.4.1.9
   H2O + NAD+ + L-Valine <-> 3-Methyl-2-oxobutanoate + H+ + NADH + Ammonium  (cytosol)
   Genes: WP_058469825.1

8. Valine transaminase, EC 2.6.1.6
   2-Oxoglutarate + L-Valine <-> 3-Methyl-2-oxobutanoate + L-Glutamate  (cytosol)
   Genes: WP_058470910.1

9. Isoleucine transaminase, EC 2.6.1.42
   2-Oxoglutarate + L-Isoleucine <-> (S)-3-Methyl-2-oxopentanoate + L-Glutamate  (cytosol)
   Genes: WP_058470910.1

10. Leucine transaminase (irreversible), EC 2.6.1.67
   4-Methyl-2-oxopentanoate + L-Glutamate -> 2-Oxoglutarate + L-Leucine  (cytosol)
   Genes: WP_058470910.1

11. L leucine dehydrogenase, EC 1.4.1.9
   H2O + L-Leucine + NAD+ <-> 4-Methyl-2-oxopentanoate + H+ + NADH + Ammonium  (cytosol)
   Genes: WP_058469825.1

12. L-threonine deaminase, EC 4.3.1.19
   L-Threonine -> 2-Oxobutanoate + Ammonium  (cytosol)
   Genes: WP_058471235.1

13. 2-aceto-2-hydroxybutanoate synthase, EC 2.2.1.6
   2-Oxobutanoate + H+ + Pyruvate -> (S)-2-Aceto-2-hydroxybutanoate + CO2  (cytosol)
   Genes: WP_058472224.1

14. Ketol-acid reductoisomerase (2-Acetolactate), EC 1.1.1.86
   (S)-2-Aceto-2-hydroxybutanoate + H+ + NADPH <-> (R)-2,3-Dihydroxy-3-methylpentanoate + NADP+  (cytosol)

15. Dihydroxy-acid dehydratase (2,3-dihydroxy-3-methylpentanoate), EC 4.2.1.9
   (R)-2,3-Dihydroxy-3-methylpentanoate -> (S)-3-Methyl-2-oxopentanoate + H2O  (cytosol)
   Genes: WP_058472125.1

Genes: WP_058472224.1, WP_058472125.1, WP_058471450.1, WP_058470910.1, WP_058469825.1, WP_058471235.1

Subsystem: Valine, leucine, and isoleucine metabolism